Vitamin B6 metabolism in Rubrobacter aplysinae RV113
Subsystem of AGORA2 Rubrobacter aplysinae RV113, a genome-scale metabolic model of Rubrobacter aplysinae RV113, version 2.01. It holds 6 reactions and 5 genes.

reaction | equation | compartment | EC | gene rule | PMID
4HTHRS: 4-Hydroxy-L-threonine synthase | Water + O-Phospho-4-hydroxy-L-threonine -> 4-Hydroxy-L-threonine + hydrogenphosphate | cytosol | 4.2.3.1 | ABD53_RS03370 | -
E4PD: Erythrose 4-phosphate dehydrogenase | D-Erythrose 4-phosphate + Water + Nicotinamide adenine dinucleotide <-> 4-Phospho-D-erythronate + 2 proton + Nicotinamide adenine dinucleotide - reduced | cytosol | 1.2.1.72 | ABD53_RS02055 | -
PDX5PO: Pyridoxine 5-Phosphate Oxidase | O2 + Pyridoxine 5-phosphate -> Hydrogen peroxide + Pyridoxal 5-phosphate | cytosol | 1.4.3.5 | ABD53_RS12895 | -
PDX5PO2: pyridoxine 5-phosphate oxidase (anaerboic | Nicotinamide adenine dinucleotide + Pyridoxine 5-phosphate -> proton + Nicotinamide adenine dinucleotide - reduced + Pyridoxal 5-phosphate | cytosol | 1.4.3.5 | - | -
PLPS: Pyridoxine biosynthesis glutamine amidotransferase | Glyceraldehyde 3-phosphate + L-glutamine + D-ribulose 5-phosphate(2-) -> L-glutamate + 3 Water + proton + hydrogenphosphate + Pyridoxal 5-phosphate | cytosol | 2.4.2.- | ABD53_RS09440 or ABD53_RS09445 | -
PYAM5POr: Pyridoxamine 5-Phosphate Oxidase | Water + O2 + Pyridoxamine 5-phosphate -> Hydrogen peroxide + Ammonium + Pyridoxal 5-phosphate | cytosol | 1.4.3.5 | ABD53_RS12895 | -

Genes: ABD53_RS03370, ABD53_RS02055, ABD53_RS12895, ABD53_RS09440, ABD53_RS09445